L-proline biosynthesis in Aphanothece sacrum FPU1

Class: Amino-acid biosynthesis. Proteins placed by automatic annotation (unreviewed entries).

Sub-pathway: L-glutamate 5-semialdehyde from L-glutamate
Step 1 of 2: glutamate 5-kinase (EC 2.7.2.11). Genes: proB (AsFPU1_1624, A0A401IG10)
  L-glutamate + ATP = L-glutamyl 5-phosphate + ADP [RHEA:14877]
Step 2 of 2: glutamate-5-semialdehyde dehydrogenase (EC 1.2.1.41). Genes: proA (AsFPU1_0167, A0A401IBX9), proA (AsFPU1_4256, A0A401INK4)
  L-glutamate 5-semialdehyde + phosphate + NADP(+) = L-glutamyl 5-phosphate + NADPH + H(+) [RHEA:19541]

Sub-pathway: L-proline from L-glutamate 5-semialdehyde
Step 1 of 1: pyrroline-5-carboxylate reductase (EC 1.5.1.2). Genes: proC (AsFPU1_1031, A0A401IED9)
  L-proline + NAD(+) = (S)-1-pyrroline-5-carboxylate + NADH + 2 H(+) [RHEA:14105]
  L-proline + NADP(+) = (S)-1-pyrroline-5-carboxylate + NADPH + 2 H(+) [RHEA:14109]
